# Rbp4
Organism: Rattus norvegicus (translated from human by orthology)
Identifier: P04916
Protein name: Retinol-binding protein 4

Regulation collected from pathway and interaction resources:
1. Ppara (Peroxisome proliferator-activated receptor alpha) induces transcription of Rbp4 [ExTRI, NTNU.Curated; PMID 22253419]
2. Binding partners, no direction known: Ttr [BioGRID, HINT, HPRD, IntAct; PMID 574085, 10052934, 11853533, 12593674, 19021760, 29997244, 8089102, 21777382]